# Protein biosynthesis > ribosome biogenesis > large ribosomal subunit (LSU) > LSU processome > pre-60S ribosomal subunit nuclear assembly > assembly factor (NOP15)

Organism: Citrus clementina
Source: MapMan bin assignment (PLAZA 5.0)

Genes assigned to this bin (2):
- LOC18044396 (MKI67 FHA domain-interacting nucleolar phosphoprotein-like)
- LOC18038272 (MKI67 FHA domain-interacting nucleolar phosphoprotein)

Identifier: 17.1.2.2.1.7
Parent bin: Protein biosynthesis > ribosome biogenesis > large ribosomal subunit (LSU) > LSU processome > pre-60S ribosomal subunit nuclear assembly
